Organism: Aspergillus transmontanensis. Proteins placed by automatic annotation (unreviewed entries).

Member: lycopene beta-cyclase (EC 5.5.1.19); 15-cis-phytoene synthase (EC 2.5.1.32). Genes: BDV41DRAFT_586442 (A0A5N6W543)
  gamma-carotene = all-trans-beta-carotene [RHEA:32239]
  all-trans-lycopene = gamma-carotene [RHEA:32219]
  2 (2E,6E,10E)-geranylgeranyl diphosphate = 15-cis-phytoene + 2 diphosphate [RHEA:34475]

Pathway: beta-carotene biosynthesis (carotenoid biosynthesis) in Aspergillus transmontanensis.
